Clusters of the STRING functional association network
Organism: Populus trichocarpa
Each line gives the genes, then the name.

A0A2K1WQB9, A0A2K1XA26, A0A2K1XFZ4, A0A2K1Z6T8, A0A2K1Z6V0, A0A2K2AFA9, A0A2K2AZZ4, A0A3N7FG55, A0A3N7FG95, A0A3N7G209, A0A3N7GA75, A0A3N7H1X9, A0A3N7H635, B9GZV1_POPTR, B9H2L7_POPTR, B9H2U2_POPTR, B9HEK8_POPTR, B9I0T4_POPTR, B9I1P5_POPTR, B9I3F4_POPTR, B9IDC1_POPTR, B9IGT5_POPTR, U5FTP2_POPTR, U5FZ03_POPTR, U5G7X4_POPTR -> Mixed, incl. Domain of unknown function DUF4005, and Uncharacterized protein At4g06598-like
A0A2K1WQB9, A0A2K1XA26, A0A2K2AFA9, A0A3N7FG55, A0A3N7G209, A0A3N7H1X9, A0A3N7H635, B9GZV1_POPTR, B9H2L7_POPTR, B9H2U2_POPTR, B9I1P5_POPTR, B9IGT5_POPTR, U5FZ03_POPTR, U5G7X4_POPTR -> Mixed, incl. PDDEXK-like family of unknown function, and Domain in the N-terminus of transcription elongation factor S-II (and elsewhere)
A0A2K1WQB9, A0A2K2AFA9, A0A3N7H1X9, B9H2L7_POPTR, B9H2U2_POPTR, B9I1P5_POPTR, U5G7X4_POPTR -> Mixed, incl. PDDEXK-like family of unknown function, and IQ motif, EF-hand binding site
A0A2K1XFZ4, A0A2K1Z6T8, A0A2K1Z6V0, A0A2K2AZZ4, A0A3N7FG95, A0A3N7GA75, B9HEK8_POPTR, B9I0T4_POPTR, B9I3F4_POPTR, B9IDC1_POPTR, U5FTP2_POPTR -> Mixed, incl. Uncharacterized protein At4g06598-like, and CASP-like protein 5
A0A3N7FG95, A0A3N7GA75, B9HEK8_POPTR, B9I0T4_POPTR, B9IDC1_POPTR -> CASP-like protein 5, and Uncharacterized protein At4g06598-like
A0A2K1WS65, A0A2K1X3N5, A0A2K1XUZ6, A0A2K1Y3C6, A0A2K1Y5Q1, A0A2K1YCT2, A0A2K2BM11, A9P9R5_POPTR, B9H427_POPTR, B9H5V0_POPTR, B9HVX1_POPTR, B9IB50_POPTR, B9ICV1_POPTR, B9IMM1_POPTR, B9N6Y6_POPTR, U5FVV7_POPTR -> Mixed, incl. Protein LOW PSII ACCUMULATION 2 like, and Low psii accumulation1 / Rep27
A0A2K1WS65, A0A2K1Y3C6, B9H427_POPTR, B9IMM1_POPTR, B9N6Y6_POPTR, U5FVV7_POPTR -> Response to peptide hormone, and PDDEXK-like family of unknown function
A0A2K1X3N5, A0A2K1XUZ6, A0A2K1YCT2, A0A2K2BM11, B9ICV1_POPTR -> Protein LOW PSII ACCUMULATION 2 like, and Low psii accumulation1 / Rep27
A0A2K1WNW6, A0A2K1WPS7, A0A2K1Y433, A0A2K1Y6L5, A0A2K1Z8E8, A0A2K2A181, A0A2K2AQJ1, A0A2K2B4U9, A0A2K2C7Q5, A0A3N7EHL5, A0A3N7EUF2, A0A3N7FES9, A0A3N7FIT0, A0A3N7G6R3, A9PAU0_POPTR, A9PF36_POPTR, B9GL56_POPTR, B9GN48_POPTR, B9GXA8_POPTR, B9H444_POPTR, B9H7I2_POPTR, B9HD17_POPTR, B9HKU0_POPTR, B9HQG6_POPTR, B9HZH9_POPTR, B9I558_POPTR, B9IB31_POPTR, B9IDX2_POPTR, B9N8H5_POPTR, U5GB13_POPTR -> Mixed, incl. Alternative oxidase, and Regulation of post-transcriptional gene silencing by RNA
A0A2K1WNW6, A0A2K1Y433, A0A2K1Y6L5, A0A2K2AQJ1, A0A2K2B4U9, A0A3N7FIT0, A9PAU0_POPTR, A9PF36_POPTR, B9GL56_POPTR, B9GXA8_POPTR, B9HD17_POPTR, B9HKU0_POPTR, B9HZH9_POPTR, B9I558_POPTR, B9IB31_POPTR, B9IDX2_POPTR, B9N8H5_POPTR -> Mixed, incl. Alternative oxidase, and Protein PROTON GRADIENT REGULATION 5
A0A2K1WNW6, A0A2K1Y433, A0A2K2AQJ1, A9PF36_POPTR, B9GL56_POPTR, B9GXA8_POPTR, B9HD17_POPTR, B9HKU0_POPTR, B9IB31_POPTR, B9N8H5_POPTR -> Mixed, incl. Protein PROTON GRADIENT REGULATION 5, and NAD(P)H dehydrogenase subunit S
A9PF36_POPTR, B9GXA8_POPTR, B9HKU0_POPTR, B9IB31_POPTR, B9N8H5_POPTR -> Protein PROTON GRADIENT REGULATION 5, and Superoxide-generating NADPH oxidase activity
A0A2K1Y6L5, A0A3N7FIT0, A9PAU0_POPTR, B9HZH9_POPTR, B9I558_POPTR -> Alternative oxidase, and NADPH dehydrogenase activity
A0A2K1WPS7, A0A2K1Z8E8, A0A2K2A181, A0A3N7EHL5, A0A3N7EUF2, A0A3N7FES9, A0A3N7G6R3, B9H444_POPTR, B9HQG6_POPTR, U5GB13_POPTR -> Mixed, incl. Regulation of post-transcriptional gene silencing by RNA, and Suppressor of white apricot
A0A2K1WPS7, A0A2K1Z8E8, A0A3N7G6R3, B9H444_POPTR, U5GB13_POPTR -> Regulation of post-transcriptional gene silencing by RNA, and NADH dehydrogenase complex assembly
A0A2K2A181, A0A3N7EHL5, A0A3N7EUF2, A0A3N7FES9, B9HQG6_POPTR -> Suppressor of white apricot, and Regulation of post-transcriptional gene silencing by RNA
A0A2K1WNX5, A0A2K1XF84, A0A2K1Y7P0, A0A2K1YJ73, A0A2K1YJD4, A0A2K1YVS3, A0A2K1ZKG8, A0A2K2AKI9, A0A2K2B361, A0A2K2BI93, A0A2K2CBB9, A0A3N7EH04, A0A3N7ELY5, A0A3N7EMU7, A0A3N7EP64, POPTR_T172237, POPTR_T172137, A0A3N7FVG6, A0A3N7FXQ1, A0A3N7G0R9, A0A3N7G247, POPTR_T172019, A0A3N7HGW0, A9P8X7_POPTR, B9GN02_POPTR, B9H877_POPTR, B9HB20_POPTR, B9HJ61_POPTR, B9HMN6_POPTR, B9HWT9_POPTR, B9IAQ8_POPTR, B9IMD8_POPTR, U5FRN6_POPTR, U5G7V6_POPTR -> Mixed, incl. Alkylbase DNA N-glycosylase activity, and Transcription factor TFIIIC complex
A0A2K1XF84, A0A2K1Y7P0, A0A2K1YJ73, A0A2K1YVS3, A0A2K1ZKG8, A0A2K2AKI9, A0A2K2BI93, A0A2K2CBB9, POPTR_T172237, POPTR_T172137, A0A3N7FXQ1, A0A3N7G247, POPTR_T172019, B9GN02_POPTR, B9H877_POPTR, B9HB20_POPTR, B9HJ61_POPTR, B9HMN6_POPTR, B9HWT9_POPTR, B9IAQ8_POPTR, B9IMD8_POPTR, U5FRN6_POPTR, U5G7V6_POPTR -> Methyladenine glycosylase, and Transcription factor TFIIIC complex
A0A2K1Y7P0, A0A2K1YJ73, A0A2K1ZKG8, A0A2K2CBB9, POPTR_T172237, POPTR_T172137, A0A3N7FXQ1, A0A3N7G247, B9HJ61_POPTR, B9IAQ8_POPTR -> Transcription factor TFIIIC complex, and Uncharacterised conserved protein UCP031088, alpha/beta hydrolase, At1g15070
A0A2K1Y7P0, A0A2K1ZKG8, POPTR_T172137, A0A3N7FXQ1, A0A3N7G247 -> Transcription factor TFIIIC complex
A0A2K1XF84, A0A2K2AKI9, B9H877_POPTR, B9HMN6_POPTR, B9HWT9_POPTR, U5G7V6_POPTR -> Mixed, incl. Methyladenine glycosylase, and Beta-amylase activity
A0A2K1WNX5, A0A2K1YJD4, A0A2K2B361, A0A3N7EH04, A0A3N7ELY5, A0A3N7EMU7, A0A3N7EP64, A0A3N7FVG6, A0A3N7HGW0, A9P8X7_POPTR -> Mixed, incl. Heme catabolic process, and Protein of unknown function DUF1223
A0A2K1WNX5, A0A3N7EH04, A0A3N7ELY5, A0A3N7EMU7, A9P8X7_POPTR -> Mixed, incl. Heme catabolic process, and Protein of unknown function DUF1223
POPTR_T078100, A0A2K1WZ60, A0A2K1WZ65, A0A2K1XBV9, A0A2K1XKN9, A0A2K1XPY3, A0A2K1XXF7, A0A2K1XYJ3, A0A2K1Y3H1, A0A2K1YQY4, A0A2K1Z3C4, A0A2K1Z8B2, A0A2K1ZJG0, A0A2K1ZRN3, A0A2K1ZX51, A0A2K2AIW8, A0A2K2AMZ9, A0A2K2AUP1, A0A2K2AVT6, A0A2K2B8K1, A0A2K2B927, A0A2K2BMI0, A0A2K2BS97, A0A2K2C3X3, A0A2K2C6N3, A0A3N7EGE3, A0A3N7FUG0, A0A3N7FXJ4, A0A3N7GZ90, A9PBL7_POPTR, A9PEN2_POPTR, A9PFA9_POPTR, A9PGL1_POPTR, B9GYC4_POPTR, B9H535_POPTR, B9H9M8_POPTR, B9HD36_POPTR, CSPLE_POPTR, B9HIB2_POPTR, B9HPR6_POPTR, B9HQ53_POPTR, B9HRB1_POPTR, B9HTR0_POPTR, B9HZG1_POPTR, B9HZH5_POPTR, B9I133_POPTR, B9I4X2_POPTR, CSPLJ_POPTR, B9IJH8_POPTR, B9MUQ4_POPTR, B9MYL9_POPTR, B9N0G4_POPTR, B9N6J1_POPTR, U5GGE0_POPTR, U5GPN9_POPTR, U5GQL5_POPTR, U5GVN2_POPTR -> Mostly uncharacterized, incl. Peroxin 13, and ASX, DEUBAD domain
A0A2K1WZ60, A0A2K1WZ65, A0A2K1XBV9, A0A2K1XKN9, A0A2K1XPY3, A0A2K1Y3H1, A0A2K1YQY4, A0A2K1Z3C4, A0A2K1Z8B2, A0A2K1ZJG0, A0A2K1ZRN3, A0A2K1ZX51, A0A2K2AIW8, A0A2K2AMZ9, A0A2K2AUP1, A0A2K2AVT6, A0A2K2B8K1, A0A2K2B927, A0A2K2BMI0, A0A2K2BS97, A0A2K2C3X3, A0A2K2C6N3, A0A3N7EGE3, A0A3N7FUG0, A0A3N7FXJ4, A0A3N7GZ90, A9PEN2_POPTR, A9PFA9_POPTR, A9PGL1_POPTR, B9GYC4_POPTR, B9H535_POPTR, B9H9M8_POPTR, B9HD36_POPTR, CSPLE_POPTR, B9HIB2_POPTR, B9HPR6_POPTR, B9HQ53_POPTR, B9HRB1_POPTR, B9HTR0_POPTR, B9HZH5_POPTR, B9I133_POPTR, B9I4X2_POPTR, CSPLJ_POPTR, B9IJH8_POPTR, B9MUQ4_POPTR, B9MYL9_POPTR, B9N0G4_POPTR, B9N6J1_POPTR, U5GGE0_POPTR, U5GPN9_POPTR, U5GQL5_POPTR, U5GVN2_POPTR -> Mostly uncharacterized, incl. ASX, DEUBAD domain, and Protein PHOX1-4
A0A2K1WZ60, A0A2K1XBV9, A0A2K1XKN9, A0A2K1XPY3, A0A2K1Y3H1, A0A2K1YQY4, A0A2K1Z3C4, A0A2K1Z8B2, A0A2K1ZJG0, A0A2K1ZRN3, A0A2K1ZX51, A0A2K2AIW8, A0A2K2AMZ9, A0A2K2AUP1, A0A2K2AVT6, A0A2K2B8K1, A0A2K2BMI0, A0A2K2C3X3, A0A3N7EGE3, A0A3N7FUG0, A0A3N7FXJ4, A0A3N7GZ90, A9PEN2_POPTR, A9PFA9_POPTR, A9PGL1_POPTR, B9GYC4_POPTR, B9H535_POPTR, B9H9M8_POPTR, CSPLE_POPTR, B9HIB2_POPTR, B9HPR6_POPTR, B9HQ53_POPTR, B9HRB1_POPTR, B9HTR0_POPTR, B9HZH5_POPTR, B9I133_POPTR, B9I4X2_POPTR, CSPLJ_POPTR, B9MUQ4_POPTR, B9MYL9_POPTR, B9N6J1_POPTR, U5GGE0_POPTR, U5GPN9_POPTR, U5GVN2_POPTR -> Mostly uncharacterized, incl. ASX, DEUBAD domain, and Protein PHOX1-4
A0A2K1WZ60, A0A2K1XBV9, A0A2K1XPY3, A0A2K1Y3H1, A0A2K1YQY4, A0A2K1Z3C4, A0A2K1Z8B2, A0A2K1ZJG0, A0A2K1ZX51, A0A2K2AIW8, A0A2K2AMZ9, A0A2K2AUP1, A0A2K2AVT6, A0A2K2BMI0, A0A2K2C3X3, A0A3N7EGE3, A0A3N7FUG0, A0A3N7GZ90, A9PEN2_POPTR, A9PFA9_POPTR, A9PGL1_POPTR, B9H9M8_POPTR, CSPLE_POPTR, B9HTR0_POPTR, B9HZH5_POPTR, B9I133_POPTR, B9I4X2_POPTR, CSPLJ_POPTR, B9MYL9_POPTR, U5GPN9_POPTR -> Mostly uncharacterized, incl. ASX, DEUBAD domain, and Protein PHOX1-4
A0A2K1XBV9, A0A2K1XPY3, A0A2K1Y3H1, A0A2K1Z3C4, A0A2K1Z8B2, A0A2K2AMZ9, A0A2K2AUP1, A0A2K2AVT6, A0A2K2C3X3, A0A3N7EGE3, A0A3N7FUG0, A0A3N7GZ90, A9PEN2_POPTR, B9H9M8_POPTR, CSPLE_POPTR, B9HTR0_POPTR, B9HZH5_POPTR, B9I4X2_POPTR, CSPLJ_POPTR, B9MYL9_POPTR, U5GPN9_POPTR -> Mostly uncharacterized, incl. Protein PHOX1-4, and Protein of unknown function, DUF573
A0A2K1XBV9, A0A2K1Z3C4, A0A2K1Z8B2, A0A2K2AUP1, A0A3N7FUG0, A0A3N7GZ90, A9PEN2_POPTR, B9HTR0_POPTR, B9HZH5_POPTR, B9I4X2_POPTR, CSPLJ_POPTR, U5GPN9_POPTR -> Mostly uncharacterized, incl. ASX, DEUBAD domain, and Protein PHOX1-4
A0A2K1XBV9, A0A2K1Z3C4, A0A2K2AUP1, CSPLJ_POPTR, U5GPN9_POPTR -> Mixed, incl. ASX, DEUBAD domain, and Protein of unknown function, DUF573
A0A2K1Z8B2, A0A3N7FUG0, A0A3N7GZ90, B9HZH5_POPTR, B9I4X2_POPTR -> Mixed, incl. Protein PHOX1-4
A0A2K1Y3H1, A0A2K2AVT6, A0A3N7EGE3, B9H9M8_POPTR, CSPLE_POPTR -> Mixed, incl. Tapetum determinant 1, and Casparian strip membrane protein
POPTR_T165400, A9PFY3_POPTR, A9PIH6_POPTR, B9GSG6_POPTR, B9HAV8_POPTR, B9IFM1_POPTR -> Mixed, incl. MIR motif, and Modulation by host of viral process
A0A2K1WZ60, A0A2K2AIW8, A0A2K2BMI0, A9PFA9_POPTR, B9I133_POPTR -> Mixed, incl. ASX, DEUBAD domain, and Nucleoporin p58/p45/NUP49
A0A2K1XKN9, A0A2K1ZRN3, A0A2K2B8K1, A0A3N7FXJ4, B9GYC4_POPTR, B9H535_POPTR, B9HIB2_POPTR, B9HPR6_POPTR, B9HQ53_POPTR, B9HRB1_POPTR, B9MUQ4_POPTR, B9N6J1_POPTR, U5GGE0_POPTR, U5GVN2_POPTR -> Mixed, incl. Pleckstrin-like, plant, and Cuticle development
B9GYC4_POPTR, B9H535_POPTR, B9HQ53_POPTR, B9HRB1_POPTR, U5GVN2_POPTR -> Mixed, incl. Pleckstrin-like, plant, and Tapetum determinant 1
A0A2K1ZRN3, A0A2K2B8K1, B9HIB2_POPTR, B9MUQ4_POPTR, B9N6J1_POPTR, U5GGE0_POPTR -> Mixed, incl. Pleckstrin-like, plant, and Cuticle development
A0A2K2BS97, A0A2K2C6N3, B9HD36_POPTR, B9N0G4_POPTR, U5GQL5_POPTR -> Mixed, incl. Uncharacterised conserved protein UCP031277, and Protein XRI1
POPTR_T078100, A0A2K1XXF7, A0A2K1XYJ3, A9PBL7_POPTR, B9HZG1_POPTR -> Peroxin 13
A0A2K1X933, A0A2K2A4B8, A0A2K2A545, A0A2K2AY39, A0A3N7ED39, B9GHY6_POPTR, B9GJQ1_POPTR, B9H1I2_POPTR, B9HF77_POPTR, B9ILM5_POPTR, U5FXF4_POPTR -> Mixed, incl. Uncharacterized protein At4g26450-like, and Protein WVD2-like 5/6
